Propanoyl-CoA degradation in Azospirillum lipoferum 4B

Class: Metabolic intermediate metabolism. Proteins placed by automatic annotation (unreviewed entries).

Sub-pathway: succinyl-CoA from propanoyl-CoA
Step 1 of 3: propionyl-CoA carboxylase (EC 6.4.1.3). Genes: AZOLI_p30501 (G7ZEQ9)
  propanoyl-CoA + hydrogencarbonate + ATP = (S)-methylmalonyl-CoA + ADP + phosphate + H(+) [RHEA:23720]
